Methylglyoxal degradation in Pseudoxanthobacter soli DSM 19599

Class: Secondary metabolite metabolism. Proteins placed by automatic annotation (unreviewed entries).

Sub-pathway: (R)-lactate from methylglyoxal
Step 2 of 2: hydroxyacylglutathione hydrolase (EC 3.1.2.6). Genes: gloB (SAMN02745172_01400, A0A1M7ZF34)
  an S-(2-hydroxyacyl)glutathione + H2O = a 2-hydroxy carboxylate + glutathione + H(+) [RHEA:21864]

Not placed at a step:
Other members. Genes: SAMN02745172_00847 (A0A1M7ZA11)
